A KEGG organism pathway
Organism: Mycolicibacter sinensis (Prokaryotes > Bacteria > Actinomycetota > Mycolicibacter)
Projected from a reference pathway through KEGG orthologs, so not all of it need apply to this organism.

## Reaction sequence 1
(1) beta-D-Glucose 6-phosphate => D-Glucono-1,5-lactone 6-phosphate. beta-D-Glucose 6-phosphate + NADP+ <=> D-Glucono-1,5-lactone 6-phosphate + NADPH + H+ (R02736, EC 1.1.1.363, 1.1.1.49). Catalysed by glucose-6-phosphate 1-dehydrogenase: zwf1 (JDM601_1977), zwf2 (JDM601_2269). Alternatively: beta-D-Glucose 6-phosphate + NAD+ <=> D-Glucono-1,5-lactone 6-phosphate + NADH + H+ (R10907, EC 1.1.1.363). Catalysed by glucose-6-phosphate 1-dehydrogenase: zwf1, zwf2.
(2) D-Glucono-1,5-lactone 6-phosphate => 6-Phospho-D-gluconate. D-Glucono-1,5-lactone 6-phosphate + H2O <=> 6-Phospho-D-gluconate (R02035, EC 3.1.1.31). Catalysed by 6-phosphogluconolactonase: devB (JDM601_2271).
(3) 6-Phospho-D-gluconate => D-Ribulose 5-phosphate. 6-Phospho-D-gluconate + NADP+ <=> D-Ribulose 5-phosphate + CO2 + NADPH + H+ (R01528, EC 1.1.1.44). Catalysed by 6-phosphogluconate dehydrogenase: gnd1 (JDM601_1938), gnd2 (JDM601_1978). Alternatively: 6-Phospho-D-gluconate + NAD+ <=> D-Ribulose 5-phosphate + CO2 + NADH + H+ (R10221, EC 1.1.1.343). Catalysed by 6-phosphogluconate dehydrogenase: gnd1, gnd2.
(4) D-Ribulose 5-phosphate <=> D-Xylulose 5-phosphate (R01529, EC 5.1.3.1). Catalysed by ribulose-phosphate 3-epimerase: rpe (JDM601_2290).
(5) From the product of step 3: D-Ribulose 5-phosphate <=> D-Ribose 5-phosphate. D-Ribose 5-phosphate <=> D-Ribulose 5-phosphate (R01056, EC 5.3.1.6). Catalysed by ribose 5-phosphate isomerase B: rpiB (JDM601_1443).
(6) D-Ribose 5-phosphate + D-Xylulose 5-phosphate <=> Sedoheptulose 7-phosphate + D-Glyceraldehyde 3-phosphate. Sedoheptulose 7-phosphate + D-Glyceraldehyde 3-phosphate <=> D-Ribose 5-phosphate + D-Xylulose 5-phosphate (R01641, EC 2.2.1.1). Catalysed by transketolase: tkt (JDM601_2267).
(7) Sedoheptulose 7-phosphate + D-Glyceraldehyde 3-phosphate <=> D-Erythrose 4-phosphate + D-Fructose 6-phosphate (R08575, EC 2.2.1.2). Catalysed by transaldolase: tal (JDM601_2268).
(8) D-Erythrose 4-phosphate + D-Xylulose 5-phosphate <=> D-Fructose 6-phosphate + D-Glyceraldehyde 3-phosphate. D-Fructose 6-phosphate + D-Glyceraldehyde 3-phosphate <=> D-Erythrose 4-phosphate + D-Xylulose 5-phosphate (R01067, EC 2.2.1.1). Catalysed by transketolase: tkt.
(9) D-Fructose 6-phosphate <=> alpha-D-Glucose 6-phosphate. alpha-D-Glucose 6-phosphate <=> D-Fructose 6-phosphate (R13199, EC 5.3.1.9). Catalysed by glucose-6-phosphate isomerase: pgi (JDM601_0892).
(10) alpha-D-Glucose 6-phosphate <=> beta-D-Glucose 6-phosphate (R02739, EC 5.3.1.9). Catalysed by glucose-6-phosphate isomerase: pgi.

## Reaction sequence 2 (genes listed for only part of it)
(1) D-Ribulose 5-phosphate + Formaldehyde <=> D-arabino-Hex-3-ulose 6-phosphate. Reaction R05338. No gene is listed for this step.
(2) D-arabino-Hex-3-ulose 6-phosphate <=> D-Fructose 6-phosphate. Reaction R05339. No gene is listed for this step.
(3) D-Fructose 6-phosphate => D-Fructose 1,6-bisphosphate. ATP + D-Fructose 6-phosphate <=> ADP + D-Fructose 1,6-bisphosphate (R00756, EC 2.7.1.11). Catalysed by ATP-dependent phosphofructokinase / diphosphate-dependent phosphofructokinase: pfkA_1 (JDM601_0646), pfkA (JDM601_2732).
(4) D-Fructose 1,6-bisphosphate <=> D-Glyceraldehyde 3-phosphate. D-Fructose 1,6-bisphosphate <=> Glycerone phosphate + D-Glyceraldehyde 3-phosphate (R01068, EC 4.1.2.13). Catalysed by fructose-bisphosphate aldolase, class II: fba (JDM601_0357).

## Further reactions
D-Ribose 5-phosphate <=> 5-Phospho-alpha-D-ribose 1-diphosphate. ATP + D-Ribose 5-phosphate <=> AMP + 5-Phospho-alpha-D-ribose 1-diphosphate (R01049, EC 2.7.6.1). Catalysed by ribose-phosphate pyrophosphokinase: prsA (JDM601_0980).
D-Xylulose 5-phosphate => D-Glyceraldehyde 3-phosphate. D-Xylulose 5-phosphate + Orthophosphate <=> Acetyl phosphate + D-Glyceraldehyde 3-phosphate + H2O (R01621, EC 4.1.2.9). Catalysed by xylulose-5-phosphate/fructose-6-phosphate phosphoketolase: xfp (JDM601_1953).
D-Fructose 6-phosphate <=> D-Fructose 1,6-bisphosphate. Diphosphate + D-Fructose 6-phosphate <=> Orthophosphate + D-Fructose 1,6-bisphosphate (R00764, EC 2.7.1.90). Catalysed by ATP-dependent phosphofructokinase / diphosphate-dependent phosphofructokinase: pfkA_1, pfkA.
D-Fructose 1,6-bisphosphate => D-Fructose 6-phosphate. D-Fructose 1,6-bisphosphate + H2O <=> D-Fructose 6-phosphate + Orthophosphate (R00762, EC 3.1.3.11). Catalysed by fructose-1,6-bisphosphatase II: glpX (JDM601_1051).
alpha-D-Glucose 6-phosphate <=> beta-D-Fructose 6-phosphate (R02740, EC 5.3.1.9). Catalysed by glucose-6-phosphate isomerase: pgi.
D-Ribose <=> D-Ribose 5-phosphate. ATP + D-Ribose <=> ADP + D-Ribose 5-phosphate (R01051, EC 2.7.1.15). Catalysed by ribokinase: JDM601_1478.
2-Deoxy-D-ribose 5-phosphate <=> D-Glyceraldehyde 3-phosphate. 2-Deoxy-D-ribose 5-phosphate <=> D-Glyceraldehyde 3-phosphate + Acetaldehyde (R01066, EC 4.1.2.4). Catalysed by deoxyribose-phosphate aldolase: deoC (JDM601_0466).
Deoxyribose <=> 2-Deoxy-D-ribose 5-phosphate. 2-Deoxy-D-ribose 5-phosphate + ADP <=> Deoxyribose + ATP (R02750, EC 2.7.1.15). Catalysed by ribokinase: JDM601_1478.

## Compounds on the reference map, across all species
Pyruvate; D-Glucose; D-Ribose 5-phosphate; D-Glyceraldehyde 3-phosphate; 5-Phospho-alpha-D-ribose 1-diphosphate; D-Ribose; 3-Phospho-D-glycerate; D-Glucono-1,5-lactone; D-Ribulose 5-phosphate; 2-Dehydro-3-deoxy-D-gluconate; beta-D-Glucose; D-Xylulose 5-phosphate; D-Gluconic acid; D-Glycerate; D-Erythrose 4-phosphate; 6-Phospho-D-gluconate; D-Glyceraldehyde; alpha-D-Ribose 1-phosphate; 2-Phospho-D-glycerate; alpha-D-Glucose 6-phosphate; 2-Deoxy-D-ribose 1-phosphate; 2-Deoxy-D-ribose 5-phosphate; D-Ribose 1,5-bisphosphate; beta-D-Glucose 6-phosphate; 6-Phospho-2-dehydro-D-gluconate; D-Glucono-1,5-lactone 6-phosphate; Deoxyribose; 2-Amino-2-deoxy-D-gluconate; 2-Dehydro-3-deoxy-6-phospho-D-gluconate; beta-D-Fructose 6-phosphate; beta-D-Fructose 1,6-bisphosphate; Sedoheptulose 7-phosphate; D-arabino-Hex-3-ulose 6-phosphate; 2-Keto-D-gluconic acid; D-Glucosaminate-6-phosphate

This pathway is Pentose phosphate pathway - Mycolicibacter sinensis.
KEGG pathway mjd00030
Class: Metabolism > Carbohydrate metabolism

The pentose phosphate pathway is a process of glucose turnover that produces NADPH as reducing equivalents and pentoses as essential parts of nucleotides. There are two different phases in the pathway. One is irreversible oxidative phase in which glucose-6P is converted to ribulose-5P by oxidative decarboxylation, and NADPH is generated. The other is reversible non-oxidative phase in which phosphorylated sugars are interconverted to generate xylulose-5P, ribulose-5P, and ribose-5P. Phosphoribosyl pyrophosphate (PRPP) formed from ribose-5P is an activated compound used in the biosynthesis of histidine and purine/pyrimidine nucleotides. This pathway map also shows the Entner-Doudoroff pathway where 6-P-gluconate is dehydrated and then cleaved into pyruvate and glyceraldehyde-3P.

## Modules complete in this genome
Pentose phosphate pathway (Pentose phosphate cycle) (M00004)
PRPP biosynthesis, ribose-5P => PRPP (M00005)
Pentose phosphate pathway, oxidative phase, glucose-6P => ribulose-5P (M00006)
Pentose phosphate pathway, non-oxidative phase, fructose-6P => ribose-5P (M00007)
